Organism: Dioscorea dumetorum
Source: MapMan bin assignment (PLAZA 5.0)

Genes assigned to this bin (1):
- DDU479G0268

MapMan bin: Protein translocation > endoplasmic reticulum > co-translational insertion system > accessory component Sec63
Identifier: 23.3.1.5
Parent bin: Protein translocation > endoplasmic reticulum > co-translational insertion system
